Organism: Rhizobium gallicum bv. gallicum R602sp. Proteins placed by automatic annotation (unreviewed entries).

Sub-pathway: phosphatidylethanolamine from CDP-diacylglycerol
Step 2 of 2: phosphatidylserine decarboxylase (EC 4.1.1.65). Genes: psd (RGR602_CH01310, A0A0B4X259)
  a 1,2-diacyl-sn-glycero-3-phospho-L-serine + H(+) = a 1,2-diacyl-sn-glycero-3-phosphoethanolamine + CO2 [RHEA:20828]

Pathway: phosphatidylethanolamine biosynthesis (phospholipid metabolism) in Rhizobium gallicum bv. gallicum R602sp.
